Telomere Extension By Telomerase

Organism: Dictyostelium discoideum
Source: Reactome R-DDI-171319; GO: telomere maintenance via telomerase (GO:0007004)

Inferred computationally, by protein orthology, from the curated human pathway; names of forms and residue numbers follow that pathway's proteins.

Parent pathway: Extension of Telomeres

Evidence (PubMed): 14685173, 15189140

Steps:

(1) DKC1 binds SHQ1
Reaction: SHQ1 (DDB_G0269304) + nola4 => DKC1:SHQ1
Compartment: nucleoplasm
Where:
  DKC1:SHQ1 = complex of SHQ1 (DDB_G0269304), nola4
Evidence (PubMed): 29178645, 19383767, 19734544

Members (2): DDB_G0269304, nola4